# Vesicle trafficking > post-Golgi trafficking > coat protein recruiting

Organism: Gossypium hirsutum
Source: MapMan bin assignment (PLAZA 5.0)

Vesicle trafficking > post-Golgi trafficking > coat protein recruiting > ARF-GTPase (37):
Gohir.D05G065000 Gohir.A05G062500 Gohir.D13G116500 Gohir.A12G122400 Gohir.D04G055800 Gohir.D08G050100 Gohir.A13G176800 Gohir.A13G113300 Gohir.A08G222800 Gohir.A11G196700 Gohir.D01G149100 Gohir.D13G183300 Gohir.D08G141900 Gohir.D08G096100 Gohir.A11G303700 Gohir.A08G120900 Gohir.D09G223000 Gohir.A07G221600 Gohir.D13G041900 Gohir.D11G202900 Gohir.A03G138700 Gohir.D02G161600 Gohir.A13G043400 Gohir.D07G228300 Gohir.D11G112300
Gohir.A05G358300 Gohir.A11G107500 Gohir.A08G086700 Gohir.D12G126100 Gohir.A09G220700 Gohir.A01G161700 Gohir.A05G006100 Gohir.A08G040000 Gohir.A05G314000 Gohir.D07G134400 Gohir.D11G319000 Gohir.D08G243100

Vesicle trafficking > post-Golgi trafficking > coat protein recruiting > ARF-GTPase guanyl-nucleotide exchange (27):
Gohir.D13G057801, Gohir.D04G190850, Gohir.D11G085900, Gohir.D02G193100, Gohir.D08G042600, Gohir.A05G037300, Gohir.D04G046500, Gohir.A08G031500, Gohir.D05G038800, Gohir.D08G154800, Gohir.A12G012500, Gohir.D04G190951, Gohir.A09G013266, Gohir.A11G081300, Gohir.D09G011900, Gohir.D12G012951, Gohir.A05G022300, Gohir.D07G018100, Gohir.D12G013000, Gohir.A03G170000, Gohir.A08G133600, Gohir.A05G368850, Gohir.A07G018300, Gohir.D04G151500, Gohir.D12G012901,
Gohir.D05G023800, Gohir.A04G111200

Vesicle trafficking > post-Golgi trafficking > coat protein recruiting > ARF-GTPase activation (46):
Gohir.A01G020900 Gohir.A01G220500 Gohir.A03G000600 Gohir.A03G056400 Gohir.A03G111400 Gohir.A03G151900 Gohir.A04G026300 Gohir.A04G081500 Gohir.A05G110500 Gohir.A05G164601 Gohir.A06G201900 Gohir.A09G157700 Gohir.A09G199000 Gohir.A10G004100 Gohir.A10G020100 Gohir.A11G030600 Gohir.A11G224206 Gohir.A11G300500 Gohir.A12G155000 Gohir.A12G208100 Gohir.A13G026700 Gohir.A13G143700 Gohir.A13G151932 Gohir.D01G019400 Gohir.D01G209500
Gohir.D02G136000 Gohir.D02G175100 Gohir.D03G110100 Gohir.D03G171600 Gohir.D04G120100 Gohir.D05G110900 Gohir.D05G167600 Gohir.D05G361700 Gohir.D06G219866 Gohir.D06G219932 Gohir.D09G153000 Gohir.D09G193300 Gohir.D10G004100 Gohir.D10G020900 Gohir.D11G029300 Gohir.D11G237800 Gohir.D11G315300 Gohir.D12G158200 Gohir.D12G210700 Gohir.D13G025500 Gohir.D13G148500

Identifier: 22.3.2
Parent bin: Vesicle trafficking > post-Golgi trafficking
Child terms with annotated genes: Vesicle trafficking > post-Golgi trafficking > coat protein recruiting > ARF-GTPase (37); Vesicle trafficking > post-Golgi trafficking > coat protein recruiting > ARF-GTPase guanyl-nucleotide exchange (27); Vesicle trafficking > post-Golgi trafficking > coat protein recruiting > ARF-GTPase activation (46)
